Coenzyme A biosynthesis in Glutamicibacter uratoxydans

Class: Cofactor biosynthesis. Proteins placed by automatic annotation (unreviewed entries).

Sub-pathway: CoA from (R)-pantothenate
Step 1 of 5: pantothenate kinase (EC 2.7.1.33). Genes: coaA (AUR04nite_27300, A0A4Y4DV05)
  (R)-pantothenate + ATP = (R)-4'-phosphopantothenate + ADP + H(+) [RHEA:16373]
Step 3 of 5: phosphopantothenoylcysteine decarboxylase (EC 4.1.1.36); phosphopantothenate--cysteine ligase (CTP) (EC 6.3.2.5). Genes: coaBC (AUR04nite_02100, A0A4Y4DMV4)
  N-[(R)-4-phosphopantothenoyl]-L-cysteine + H(+) = (R)-4'-phosphopantetheine + CO2 [RHEA:16793]
  (R)-4'-phosphopantothenate + L-cysteine + CTP = N-[(R)-4-phosphopantothenoyl]-L-cysteine + CMP + diphosphate + H(+) [RHEA:19397]
Step 4 of 5: pantetheine-phosphate adenylyltransferase (EC 2.7.7.3). Genes: coaD (AUR04nite_12940, A0A4Y4DKD0)
  (R)-4'-phosphopantetheine + ATP + H(+) = 3'-dephospho-CoA + diphosphate [RHEA:19801]
Step 5 of 5: dephospho-CoA kinase (EC 2.7.1.24). Genes: coaE (AUR04nite_20000, A0A4Y4DSY2)
  3'-dephospho-CoA + ATP = ADP + CoA + H(+) [RHEA:18245]
